One subsystem of EMBL GEMs Algoriphagus antarcticus DSM 15986, a genome-scale metabolic model of Algoriphagus antarcticus DSM 15986: 19 reactions and 35 genes.
The model file names no subsystems; reactions are grouped by the subsystem or pathway that their identifiers have in BiGG, VMH, KEGG or MetaCyc, so a group may be only a fragment of its pathway.

1. Alcohol dehydrogenase (ethanol, NADP), EC 1.1.1.1, 1.1.1.184, 1.1.1.2
   Ethanol + NADP+ <-> Acetaldehyde + H+ + NADPH  (cytosol)
   Genes: WP_086539811.1 or WP_086541896.1 or WP_086543148.1 or WP_086543748.1

2. Enolase, EC 4.2.1.11
   D-Glycerate 2-phosphate <-> H2O + Phosphoenolpyruvate  (cytosol)
   Genes: WP_086539670.1

3. Pyruvate kinase, EC 2.7.1.40
   ADP + H+ + Phosphoenolpyruvate -> ATP + Pyruvate  (cytosol)
   Genes: WP_086543279.1 or WP_086543281.1

4. Pyruvate dehydrogenase, EC 2.3.1.12
   CoA + NAD+ + Pyruvate -> Acetyl-CoA + CO2 + NADH  (cytosol)
   Genes: WP_086539459.1 and WP_086541407.1 and WP_086542314.1 and WP_086543096.1

5. Phosphoenolpyruvate synthase, EC 2.7.9.2
   ATP + H2O + Pyruvate -> AMP + 2 H+ + Phosphoenolpyruvate + Phosphate  (cytosol)
   Genes: WP_086540479.1

6. Glycine-cleavage complex, EC 1.8.1.4
   NAD+ + Dihydrolipolprotein -> H+ + NADH + Lipoylprotein  (cytosol)
   Genes: WP_086541407.1 or WP_086542386.1

7. Hexokinase (D-glucose:ATP), EC 2.7.1.2
   ATP + D-Glucose -> ADP + D-Glucose 6-phosphate + H+  (cytosol)
   Genes: WP_086540322.1 or WP_086542308.1 or WP_086543921.1

8. Glucose-6-phosphate isomerase, EC 5.3.1.9
   D-Glucose 6-phosphate <-> D-Fructose 6-phosphate  (cytosol)
   Genes: WP_086543173.1

9. Phosphofructokinase, EC 2.7.1.11
   ATP + D-Fructose 6-phosphate -> ADP + D-Fructose 1,6-bisphosphate + H+  (cytosol)
   Genes: WP_086539875.1 or WP_086543272.1

10. Fructose-bisphosphate aldolase, EC 4.1.2.13
   D-Fructose 1,6-bisphosphate <-> Dihydroxyacetone phosphate + Glyceraldehyde 3-phosphate  (cytosol)
   Genes: WP_086539873.1 or WP_086543153.1

11. Triose-phosphate isomerase, EC 5.3.1.1
   Dihydroxyacetone phosphate <-> Glyceraldehyde 3-phosphate  (cytosol)
   Genes: WP_086541843.1 or WP_086543122.1

12. Glyceraldehyde-3-phosphate dehydrogenase, EC 1.2.1.59
   Glyceraldehyde 3-phosphate + NAD+ + Phosphate <-> 3-Phospho-D-glyceroyl phosphate + H+ + NADH  (cytosol)
   Genes: WP_086541337.1 or WP_086541603.1

13. Phosphoglycerate kinase, EC 2.7.2.3
   3-Phospho-D-glycerate + ATP <-> 3-Phospho-D-glyceroyl phosphate + ADP  (cytosol)
   Genes: WP_086541843.1

14. Fructose-bisphosphatase, EC 3.1.3.11
   D-Fructose 1,6-bisphosphate + H2O -> D-Fructose 6-phosphate + Phosphate  (cytosol)
   Genes: WP_086542416.1

15. PEPCK re, EC 4.1.1.32
   GTP + Oxaloacetate -> CO2 + GDP + Phosphoenolpyruvate  (cytosol)
   Genes: WP_086540312.1

16. Phosphoglycerate mutase, EC 5.4.2.12
   D-Glycerate 2-phosphate <-> 3-Phospho-D-glycerate  (cytosol)
   Genes: WP_086540137.1 or WP_086541280.1 or WP_086543338.1 or WP_086543342.1

17. Glycogen phosphorylase
   Glycogen + Phosphate -> D-Glucose 1-phosphate  (cytosol)
   Genes: WP_086540175.1 or WP_086542427.1

18. Glucose-1-phosphate adenylyltransferase, EC 2.7.7.27
   ATP + D-Glucose 1-phosphate + H+ -> ADPglucose + Diphosphate  (cytosol)

19. Glycogen synthase (ADPGlc), EC 2.4.1.21
   ADPglucose -> ADP + Glycogen + H+  (cytosol)
   Genes: WP_086541218.1 or WP_086543870.1

Subsystem: Glycolysis / Gluconeogenesis